Organism: Paenibacillus pectinilyticus. Proteins placed by automatic annotation (unreviewed entries).

Sub-pathway: L-leucine from 3-methyl-2-oxobutanoate
Step 1 of 4: 2-isopropylmalate synthase (EC 2.3.3.13). Genes: leuA (A8709_04320, A0A1C0ZTY5)
  3-methyl-2-oxobutanoate + acetyl-CoA + H2O = (2S)-2-isopropylmalate + CoA + H(+) [RHEA:21524]
Step 2 of 4: 3-isopropylmalate dehydratase (EC 4.2.1.33). Genes: leuD (A8709_25285, A0A1C1A0X5), leuC (A8709_25280, A0A1C1A0Y7)
  (2R,3S)-3-isopropylmalate = (2S)-2-isopropylmalate [RHEA:32287]
Step 3 of 4: 3-isopropylmalate dehydrogenase (EC 1.1.1.85). Genes: leuB (A8709_04285, A0A1C0ZS66)
  (2R,3S)-3-isopropylmalate + NAD(+) = 4-methyl-2-oxopentanoate + CO2 + NADH [RHEA:32271]
Step 4 of 4: branched-chain-amino-acid transaminase (EC 2.6.1.42). Genes: A8709_09780 (A0A1C1A5S2)
  L-isoleucine + 2-oxoglutarate = (S)-3-methyl-2-oxopentanoate + L-glutamate [RHEA:24801]
  L-leucine + 2-oxoglutarate = 4-methyl-2-oxopentanoate + L-glutamate [RHEA:18321]
  L-valine + 2-oxoglutarate = 3-methyl-2-oxobutanoate + L-glutamate [RHEA:24813]

Not placed at a step:
Other members. Genes: A8709_05515 (A0A1C0ZST3)

Pathway: L-leucine biosynthesis (amino-acid biosynthesis) in Paenibacillus pectinilyticus.
